MapMan bin: Protein homeostasis > ubiquitin-proteasome system > membrane-associated protein degradation > ER-associated protein degradation (ERAD) > HRD1 E3 ubiquitin ligase complex > substrate recruitment component OS9
Species: Tripterygium wilfordii
Database: MapMan bin assignment (PLAZA 5.0)
Identifier: 19.2.4.2.1.4
Parent bin: Protein homeostasis > ubiquitin-proteasome system > membrane-associated protein degradation > ER-associated protein degradation (ERAD) > HRD1 E3 ubiquitin ligase complex

Genes assigned to this bin (3):
- TWI32G1342
- TWI63G1467
- TWI63G0008
